Purine metabolism - Brucella pseudogrignonensis
KEGG pathway ops00230
Organism: Brucella pseudogrignonensis (Prokaryotes > Bacteria > Alphaproteobacteria > Brucella)
Projected from a reference pathway through KEGG orthologs, so not all of it need apply to this organism.
Class: Metabolism > Nucleotide metabolism

## De novo purine biosynthesis, PRPP + glutamine => IMP (module M00048, complete in this genome)
1) 5-Phospho-alpha-D-ribose 1-diphosphate + L-Glutamine => 5-Phosphoribosylamine. 5-Phosphoribosylamine + Diphosphate + L-Glutamate <=> L-Glutamine + 5-Phospho-alpha-D-ribose 1-diphosphate + H2O (R01072, EC 2.4.2.14). Catalysed by amidophosphoribosyltransferase: A8A54_02040.
2) 5-Phosphoribosylamine => 5'-Phosphoribosylglycinamide. ATP + 5-Phosphoribosylamine + Glycine <=> ADP + Orthophosphate + 5'-Phosphoribosylglycinamide (R04144, EC 6.3.4.13). Catalysed by phosphoribosylamine---glycine ligase: A8A54_01865.
3) 5'-Phosphoribosylglycinamide => 5'-Phosphoribosyl-N-formylglycinamide. 10-Formyltetrahydrofolate + 5'-Phosphoribosylglycinamide <=> Tetrahydrofolate + 5'-Phosphoribosyl-N-formylglycinamide (R04325, EC 2.1.2.2). Catalysed by phosphoribosylglycinamide formyltransferase 1: A8A54_03115.
4) 5'-Phosphoribosyl-N-formylglycinamide => 2-(Formamido)-N1-(5'-phosphoribosyl)acetamidine. ATP + 5'-Phosphoribosyl-N-formylglycinamide + L-Glutamine + H2O <=> ADP + Orthophosphate + 2-(Formamido)-N1-(5'-phosphoribosyl)acetamidine + L-Glutamate (R04463, EC 6.3.5.3). Catalysed by phosphoribosylformylglycinamidine synthase subunit PurS: A8A54_03790; phosphoribosylformylglycinamidine synthase subunit PurQ / glutaminase: A8A54_03785; phosphoribosylformylglycinamidine synthase subunit PurL: A8A54_03760.
5) 2-(Formamido)-N1-(5'-phosphoribosyl)acetamidine => Aminoimidazole ribotide. ATP + 2-(Formamido)-N1-(5'-phosphoribosyl)acetamidine <=> ADP + Orthophosphate + Aminoimidazole ribotide (R04208, EC 6.3.3.1). Catalysed by phosphoribosylformylglycinamidine cyclo-ligase: A8A54_03120.
6) Aminoimidazole ribotide => 5-Carboxyamino-1-(5-phospho-D-ribosyl)imidazole. ATP + Aminoimidazole ribotide + HCO3- <=> ADP + Orthophosphate + 5-Carboxyamino-1-(5-phospho-D-ribosyl)imidazole (R07404, EC 6.3.4.18). Catalysed by 5-(carboxyamino)imidazole ribonucleotide synthase: A8A54_08910.
7) 5-Carboxyamino-1-(5-phospho-D-ribosyl)imidazole <=> 1-(5-Phospho-D-ribosyl)-5-amino-4-imidazolecarboxylate (R07405, EC 5.4.99.18). Catalysed by 5-(carboxyamino)imidazole ribonucleotide mutase: A8A54_08905.
8) 1-(5-Phospho-D-ribosyl)-5-amino-4-imidazolecarboxylate <=> 1-(5'-Phosphoribosyl)-5-amino-4-(N-succinocarboxamide)-imidazole. ATP + 1-(5-Phospho-D-ribosyl)-5-amino-4-imidazolecarboxylate + L-Aspartate <=> ADP + Orthophosphate + 1-(5'-Phosphoribosyl)-5-amino-4-(N-succinocarboxamide)-imidazole (R04591, EC 6.3.2.6). Catalysed by phosphoribosylaminoimidazole-succinocarboxamide synthase: A8A54_03795.
9) 1-(5'-Phosphoribosyl)-5-amino-4-(N-succinocarboxamide)-imidazole <=> 1-(5'-Phosphoribosyl)-5-amino-4-imidazolecarboxamide. 1-(5'-Phosphoribosyl)-5-amino-4-(N-succinocarboxamide)-imidazole <=> Fumarate + 1-(5'-Phosphoribosyl)-5-amino-4-imidazolecarboxamide (R04559, EC 4.3.2.2). Catalysed by adenylosuccinate lyase: A8A54_03825.
10) 1-(5'-Phosphoribosyl)-5-amino-4-imidazolecarboxamide => 1-(5'-Phosphoribosyl)-5-formamido-4-imidazolecarboxamide. 10-Formyltetrahydrofolate + 1-(5'-Phosphoribosyl)-5-amino-4-imidazolecarboxamide <=> Tetrahydrofolate + 1-(5'-Phosphoribosyl)-5-formamido-4-imidazolecarboxamide (R04560, EC 2.1.2.3). Catalysed by phosphoribosylaminoimidazolecarboxamide formyltransferase / IMP cyclohydrolase: A8A54_09235.
11) 1-(5'-Phosphoribosyl)-5-formamido-4-imidazolecarboxamide <=> IMP. IMP + H2O <=> 1-(5'-Phosphoribosyl)-5-formamido-4-imidazolecarboxamide (R01127, EC 3.5.4.10). Catalysed by phosphoribosylaminoimidazolecarboxamide formyltransferase / IMP cyclohydrolase: A8A54_09235.

## Adenine ribonucleotide degradation, AMP => Urate (module M00958, complete in this genome)
1) AMP => IMP. Reaction R00181. No gene is listed for this step.
2) IMP => Inosine. IMP + H2O <=> Inosine + Orthophosphate (R01126, EC 3.1.3.5). Catalysed by 5'/3'-nucleotidase: A8A54_03995, A8A54_21845.
3) From the substrate of step 1: AMP => Adenosine. AMP + H2O <=> Adenosine + Orthophosphate (R00183, EC 3.1.3.5). Catalysed by 5'/3'-nucleotidase: A8A54_03995, A8A54_21845.
4) Adenosine => Inosine. Adenosine + H2O <=> Inosine + Ammonia (R01560, EC 3.5.4.4). Catalysed by purine-nucleoside/S-methyl-5'-thioadenosine phosphorylase / adenosine deaminase: A8A54_07200.
5) Inosine <=> Hypoxanthine. Inosine + Orthophosphate <=> Hypoxanthine + alpha-D-Ribose 1-phosphate (R01863, EC 2.4.2.1). Catalysed by purine-nucleoside/S-methyl-5'-thioadenosine phosphorylase / adenosine deaminase: A8A54_07200.
6) Hypoxanthine => Xanthine. Hypoxanthine + NAD+ + H2O <=> Xanthine + NADH + H+ (R01768, EC 1.17.1.4). Catalysed by xanthine dehydrogenase small subunit: A8A54_01470; xanthine dehydrogenase large subunit: A8A54_01475.
7) Xanthine => Urate. Xanthine + NAD+ + H2O <=> Urate + NADH + H+ (R02103, EC 1.17.1.4). Catalysed by xanthine dehydrogenase small subunit: A8A54_01470; xanthine dehydrogenase large subunit: A8A54_01475.

## Guanine ribonucleotide biosynthesis, IMP => GDP,GTP (module M00050, complete in this genome)
1) IMP => Xanthosine 5'-phosphate. IMP + NAD+ + H2O <=> Xanthosine 5'-phosphate + NADH + H+ (R01130, EC 1.1.1.205). Catalysed by IMP dehydrogenase: A8A54_09605.
2) Xanthosine 5'-phosphate => GMP. ATP + Xanthosine 5'-phosphate + Ammonia <=> AMP + Diphosphate + GMP (R01230, EC 6.3.5.2). Catalysed by GMP synthase (glutamine-hydrolysing): A8A54_09575. Alternatively: ATP + Xanthosine 5'-phosphate + L-Glutamine + H2O <=> AMP + Diphosphate + GMP + L-Glutamate (R01231, EC 6.3.5.2). Catalysed by GMP synthase (glutamine-hydrolysing): A8A54_09575.
3) GMP <=> GDP. ATP + GMP <=> ADP + GDP (R00332, EC 2.7.4.8). Catalysed by guanylate kinase: A8A54_02120.
4) GDP <=> GTP. ATP + GDP <=> ADP + GTP (R00330, EC 2.7.4.6). Catalysed by nucleoside-diphosphate kinase: A8A54_03040.

## Adenine ribonucleotide biosynthesis, IMP => ADP,ATP (module M00049, complete in this genome)
1) IMP => N6-(1,2-Dicarboxyethyl)-AMP. GTP + IMP + L-Aspartate <=> GDP + Orthophosphate + N6-(1,2-Dicarboxyethyl)-AMP (R01135, EC 6.3.4.4). Catalysed by adenylosuccinate synthase: A8A54_08610.
2) N6-(1,2-Dicarboxyethyl)-AMP => AMP. N6-(1,2-Dicarboxyethyl)-AMP <=> Fumarate + AMP (R01083, EC 4.3.2.2). Catalysed by adenylosuccinate lyase: A8A54_03825.
3) AMP <=> ADP. ATP + AMP <=> 2 ADP (R00127, EC 2.7.4.3). Catalysed by adenylate kinase: A8A54_05670.
4) ADP <=> ATP. ATP + NDP <=> ADP + Nucleoside triphosphate (R00331, EC 2.7.4.6). Catalysed by nucleoside-diphosphate kinase: A8A54_03040.

## Deoxyribonucleotide biosynthesis, ADP/GDP/CDP/UDP => dATP/dGTP/dCTP/dUTP (module M00053, complete in this genome)
1) ADP => dADP. dADP + Thioredoxin disulfide + H2O <=> Thioredoxin + ADP (R02017, EC 1.17.4.1). Catalysed by ribonucleoside-diphosphate reductase alpha chain: A8A54_04825, A8A54_10500; ribonucleoside-diphosphate reductase beta chain: A8A54_10495.
2) dADP <=> dATP. ATP + dADP <=> ADP + dATP (R01137, EC 2.7.4.6). Catalysed by nucleoside-diphosphate kinase: A8A54_03040.
3) New starting compound: GDP => dGDP. dGDP + Thioredoxin disulfide + H2O <=> GDP + Thioredoxin (R02019, EC 1.17.4.1). Catalysed by ribonucleoside-diphosphate reductase alpha chain: A8A54_04825, A8A54_10500; ribonucleoside-diphosphate reductase beta chain: A8A54_10495.
4) dGDP <=> dGTP. ATP + dGDP <=> ADP + dGTP (R01857, EC 2.7.4.6). Catalysed by nucleoside-diphosphate kinase: A8A54_03040.
5) New starting compound: CDP => dCDP. dCDP + Thioredoxin disulfide + H2O <=> Thioredoxin + CDP (R02024, EC 1.17.4.1). Catalysed by ribonucleoside-diphosphate reductase alpha chain: A8A54_04825, A8A54_10500; ribonucleoside-diphosphate reductase beta chain: A8A54_10495.
6) dCDP => dCTP. ATP + dCDP <=> ADP + dCTP (R02326, EC 2.7.4.6). Catalysed by nucleoside-diphosphate kinase: A8A54_03040.
7) New starting compound: UDP => dUDP. dUDP + Thioredoxin disulfide + H2O <=> Thioredoxin + UDP (R02018, EC 1.17.4.1). Catalysed by ribonucleoside-diphosphate reductase alpha chain: A8A54_04825, A8A54_10500; ribonucleoside-diphosphate reductase beta chain: A8A54_10495.
8) dUDP => dUTP. ATP + dUDP <=> ADP + dUTP (R02331, EC 2.7.4.6). Catalysed by nucleoside-diphosphate kinase: A8A54_03040.

## Guanine ribonucleotide degradation, GMP => Urate (module M00959, complete in this genome)
1) GMP => Guanosine. GMP + H2O <=> Guanosine + Orthophosphate (R01227, EC 3.1.3.5). Catalysed by 5'/3'-nucleotidase: A8A54_03995, A8A54_21845.
2) Guanosine <=> Guanine. Guanosine + Orthophosphate <=> Guanine + alpha-D-Ribose 1-phosphate (R02147, EC 2.4.2.1). Catalysed by purine-nucleoside/S-methyl-5'-thioadenosine phosphorylase / adenosine deaminase: A8A54_07200.
3) Guanine => Xanthine. Guanine + H2O <=> Xanthine + Ammonia (R01676, EC 3.5.4.3). Catalysed by guanine deaminase: A8A54_01495, A8A54_13380.
4) Xanthine => Urate. Reaction R02103 (A8A54_01470, A8A54_01475), as in step 7 of module M00958.

## Further reactions
  5-Hydroxyisourate => 5-Hydroxy-2-oxo-4-ureido-2,5-dihydro-1H-imidazole-5-carboxylate. 5-Hydroxyisourate + H2O <=> 5-Hydroxy-2-oxo-4-ureido-2,5-dihydro-1H-imidazole-5-carboxylate (R06601, EC 3.5.2.17). Catalysed by 5-hydroxyisourate hydrolase: A8A54_01465, A8A54_02390.
  (S)-Allantoin <=> Allantoate. (S)-Allantoin + H2O <=> Allantoate (R02425, EC 3.5.2.5). Catalysed by allantoinase: A8A54_01460.
  D-Ribose 5-phosphate => 5-Phospho-alpha-D-ribose 1-diphosphate. ATP + D-Ribose 5-phosphate <=> AMP + 5-Phospho-alpha-D-ribose 1-diphosphate (R01049, EC 2.7.6.1). Catalysed by ribose-phosphate pyrophosphokinase: A8A54_07215.
  1-(5'-Phosphoribosyl)-5-amino-4-imidazolecarboxamide <=> 5-Amino-4-imidazolecarboxyamide. 1-(5'-Phosphoribosyl)-5-amino-4-imidazolecarboxamide + Diphosphate <=> 5-Amino-4-imidazolecarboxyamide + 5-Phospho-alpha-D-ribose 1-diphosphate (R04378, EC 2.4.2.7). Catalysed by adenine phosphoribosyltransferase: A8A54_07260.
  AMP => Adenine. AMP + H2O <=> Adenine + D-Ribose 5-phosphate (R00182, EC 3.2.2.4). Catalysed by AMP nucleosidase: A8A54_02745.
  Adenine => Hypoxanthine. Adenine + H2O <=> Hypoxanthine + Ammonia (R01244, EC 3.5.4.2). Catalysed by adenine deaminase: A8A54_14355.
  Hypoxanthine => IMP. IMP + Diphosphate <=> Hypoxanthine + 5-Phospho-alpha-D-ribose 1-diphosphate (R01132, EC 2.4.2.8). Catalysed by hypoxanthine phosphoribosyltransferase: A8A54_16805.
  dAMP <=> dADP. ATP + dAMP <=> ADP + dADP (R01547, EC 2.7.4.3). Catalysed by adenylate kinase: A8A54_05670.
  dAMP <=> Deoxyadenosine. dAMP + H2O <=> Deoxyadenosine + Orthophosphate (R02088, EC 3.1.3.5, 3.1.3.89). Catalysed by 5'/3'-nucleotidase: A8A54_03995, A8A54_21845; 5'-nucleotidase: A8A54_02910.
  AMP <=> Adenine. AMP + Diphosphate <=> Adenine + 5-Phospho-alpha-D-ribose 1-diphosphate (R00190, EC 2.4.2.7). Catalysed by adenine phosphoribosyltransferase: A8A54_07260.
  Adenosine <=> Adenine. Adenosine + Orthophosphate <=> Adenine + alpha-D-Ribose 1-phosphate (R01561, EC 2.4.2.1). Catalysed by purine-nucleoside/S-methyl-5'-thioadenosine phosphorylase / adenosine deaminase: A8A54_07200.
  Xanthine => Xanthosine 5'-phosphate. Xanthosine 5'-phosphate + Diphosphate <=> Xanthine + 5-Phospho-alpha-D-ribose 1-diphosphate (R02142, EC 2.4.2.22, 2.4.2.8). Catalysed by hypoxanthine phosphoribosyltransferase: A8A54_16805; xanthine phosphoribosyltransferase: A8A54_04835.
  Xanthosine 5'-phosphate => Xanthosine. Xanthosine 5'-phosphate + H2O <=> Xanthosine + Orthophosphate (R02719, EC 3.1.3.5). Catalysed by 5'/3'-nucleotidase: A8A54_03995, A8A54_21845.
  (S)-Allantoin <=> (R)(-)-Allantoin (R03925, EC 5.1.99.3). Catalysed by allantoin racemase: A8A54_14195, A8A54_20495.
  (S)-Ureidoglycine => (S)-Ureidoglycolate. (S)-Ureidoglycine + H2O <=> (S)-Ureidoglycolate + Ammonia (R05554, EC 3.5.3.26). Catalysed by (S)-ureidoglycine aminohydrolase: A8A54_01455.
  (S)-Ureidoglycolate <=> Urea + Glyoxylate. (S)-Ureidoglycolate <=> Glyoxylate + Urea (R00776, EC 4.3.2.3). Catalysed by ureidoglycolate lyase: A8A54_02385.
  Urea => HCO3- + Ammonia. Urea + 2 H2O <=> HCO3- + 2 Ammonia (R13420, EC 3.5.1.5). Catalysed by urease subunit alpha: A8A54_11420, A8A54_20255; urease subunit beta: A8A54_11415, A8A54_20260; urease subunit gamma: A8A54_11405, A8A54_20265.
  ATP => AMP. ATP + H2O <=> AMP + Diphosphate (R00087, EC 3.6.1.9). Catalysed by nucleoside triphosphate diphosphatase: A8A54_04915.
  Guanine => GMP. GMP + Diphosphate <=> Guanine + 5-Phospho-alpha-D-ribose 1-diphosphate (R01229, EC 2.4.2.22, 2.4.2.8). Catalysed by hypoxanthine phosphoribosyltransferase: A8A54_16805; xanthine phosphoribosyltransferase: A8A54_04835.
  dGTP => dGMP. dGTP + H2O <=> dGMP + Diphosphate (R01855, EC 3.6.1.-). Catalysed by XTP/dITP diphosphohydrolase: A8A54_00620.
  dGMP <=> Deoxyguanosine. dGMP + H2O <=> Deoxyguanosine + Orthophosphate (R01968, EC 3.1.3.5, 3.1.3.89). Catalysed by 5'/3'-nucleotidase: A8A54_03995, A8A54_21845; 5'-nucleotidase: A8A54_02910.
  dGMP <=> dGDP. ATP + dGMP <=> ADP + dGDP (R02090, EC 2.7.4.8). Catalysed by guanylate kinase: A8A54_02120.
  N6-Succino-2-amino-2'-deoxyadenylate => dZMP. N6-Succino-2-amino-2'-deoxyadenylate <=> dZMP + Fumarate (R12851, EC 4.3.2.2). Catalysed by adenylosuccinate lyase: A8A54_03825.
  dZMP => dZDP. dZMP + ATP <=> dZDP + ADP (R12852, EC 2.7.4.8). Catalysed by guanylate kinase: A8A54_02120.
  dZDP => dZTP. dZDP + ATP <=> dZTP + ADP (R12853, EC 2.7.4.6). Catalysed by nucleoside-diphosphate kinase: A8A54_03040.
  dGTP => Deoxyguanosine. dGTP + H2O <=> Deoxyguanosine + Triphosphate (R01856, EC 3.1.5.1). Catalysed by dGTPase: A8A54_03945.
  GTP => GMP. GTP + H2O <=> GMP + Diphosphate (R00426, EC 3.6.1.9). Catalysed by nucleoside triphosphate diphosphatase: A8A54_04915.
  GTP => Guanosine 3'-diphosphate 5'-triphosphate. ATP + GTP <=> AMP + Guanosine 3'-diphosphate 5'-triphosphate (R00429, EC 2.7.6.5). Catalysed by GTP diphosphokinase / guanosine-3',5'-bis(diphosphate) 3'-diphosphatase: A8A54_02845.
  Guanosine 3'-diphosphate 5'-triphosphate <=> Guanosine 3',5'-bis(diphosphate). Guanosine 3'-diphosphate 5'-triphosphate + H2O <=> Guanosine 3',5'-bis(diphosphate) + Orthophosphate (R03409, EC 3.6.1.11, 3.6.1.40). Catalysed by exopolyphosphatase / guanosine-5'-triphosphate,3'-diphosphate pyrophosphatase: A8A54_03260, A8A54_14565.
  Guanosine 3',5'-bis(diphosphate) <=> GDP. Guanosine 3',5'-bis(diphosphate) + H2O <=> GDP + Diphosphate (R00336, EC 3.1.7.2). Catalysed by GTP diphosphokinase / guanosine-3',5'-bis(diphosphate) 3'-diphosphatase: A8A54_02845.
  IDP <=> ITP. ATP + IDP <=> ADP + ITP (R00722, EC 2.7.4.6). Catalysed by nucleoside-diphosphate kinase: A8A54_03040.
  ITP => IMP. ITP + H2O <=> IMP + Diphosphate (R00720, EC 3.6.1.66). Catalysed by XTP/dITP diphosphohydrolase: A8A54_00620; nucleoside triphosphate diphosphatase: A8A54_04915.
  alpha-D-Ribose 1-phosphate <=> D-Ribose 5-phosphate (R01057, EC 5.4.2.2). Catalysed by phosphoglucomutase: A8A54_00055.
  XTP => Xanthosine 5'-phosphate. XTP + H2O <=> Xanthosine 5'-phosphate + Diphosphate (R02720, EC 3.6.1.66). Catalysed by XTP/dITP diphosphohydrolase: A8A54_00620.
  dIDP <=> dITP. ATP + dIDP <=> ADP + dITP (R03530, EC 2.7.4.6). Catalysed by nucleoside-diphosphate kinase: A8A54_03040.
  dITP => 2'-Deoxyinosine 5'-phosphate. dITP + H2O <=> 2'-Deoxyinosine 5'-phosphate + Diphosphate (R03531, EC 3.6.1.66). Catalysed by XTP/dITP diphosphohydrolase: A8A54_00620.
  2',3'-Cyclic AMP => 3'-AMP. 2',3'-Cyclic AMP + H2O <=> 3'-AMP (R03537, EC 3.1.4.16). Catalysed by 2',3'-cyclic-nucleotide 2'-phosphodiesterase: A8A54_08790.
  3'-AMP => Adenosine. 3'-AMP + H2O <=> Adenosine + Orthophosphate (R01562, EC 3.1.3.6). Catalysed by 5'/3'-nucleotidase: A8A54_03995, A8A54_21845.
  2',3'-Cyclic GMP => Guanosine 3'-phosphate. 2',3'-Cyclic GMP + H2O <=> Guanosine 3'-phosphate (R05135, EC 3.1.4.16). Catalysed by 2',3'-cyclic-nucleotide 2'-phosphodiesterase: A8A54_08790.
  Guanosine 3'-phosphate => Guanosine. Guanosine 3'-phosphate + H2O <=> Guanosine + Orthophosphate (R02148, EC 3.1.3.6). Catalysed by 5'/3'-nucleotidase: A8A54_03995, A8A54_21845.
  Sulfate => Adenylyl sulfate. ATP + Sulfate <=> Diphosphate + Adenylyl sulfate (R00529, EC 2.7.7.4). Catalysed by bifunctional enzyme CysN/CysC: A8A54_00705; sulfate adenylyltransferase subunit 2: A8A54_00700.
  Adenylyl sulfate => 3'-Phosphoadenylyl sulfate. ATP + Adenylyl sulfate <=> ADP + 3'-Phosphoadenylyl sulfate (R00509, EC 2.7.1.25). Catalysed by bifunctional enzyme CysN/CysC: A8A54_00705.

## Compounds on the reference map, across all species
ATP; ADP; CO2; Ammonia; AMP; GDP; Glycine; DNA; GTP; RNA; Glyoxylate; 3'-Phosphoadenylyl sulfate; Adenosine 3',5'-bisphosphate; Sulfate; L-Glutamine; ITP; Urea; IDP; D-Ribose 5-phosphate; 5-Phospho-alpha-D-ribose 1-diphosphate; IMP; dATP; GMP; Adenine; Carbamoyl phosphate; dADP; Oxalate; Adenosine; Adenylyl sulfate; Guanine; Hypoxanthine; dGTP; HCO3-; Inosine; ADP-ribose; Deoxyguanosine; dAMP; dGDP; dGMP; Urate; Xanthine; Guanosine; Allantoate; Deoxyadenosine; 3',5'-Cyclic AMP; (S)-Ureidoglycolate; alpha-D-Ribose 1-phosphate; Xanthosine 5'-phosphate; XTP; Oxalureate; 3',5'-Cyclic GMP; Guanosine 3',5'-bis(diphosphate); P1,P4-Bis(5'-adenosyl)tetraphosphate; P1,P4-Bis(5'-guanosyl) tetraphosphate; dIDP; dITP; 3'-AMP; Oxamate; Xanthosine; (S)-Ureidoglycine; (R)(-)-Allantoin; (S)-Allantoin; 2',3'-Cyclic AMP; N-Formiminoglycine; 5-Phosphoribosylamine; Aminoimidazole ribotide; Adenosine tetraphosphate; Inosine 5'-tetraphosphate; N6-(1,2-Dicarboxyethyl)-AMP; 5'-Phosphoribosylglycinamide; 5-Amino-4-imidazolecarboxyamide; 5'-Phosphoribosyl-N-formylglycinamide; P1,P4-Bis(5'-xanthosyl) tetraphosphate; Guanosine 3'-diphosphate 5'-triphosphate; 2-(Formamido)-N1-(5'-phosphoribosyl)acetamidine; 1-(5'-Phosphoribosyl)-5-amino-4-imidazolecarboxamide; 1-(5'-Phosphoribosyl)-5-formamido-4-imidazolecarboxamide; 1-(5-Phospho-D-ribosyl)-5-amino-4-imidazolecarboxylate; 1-(5'-Phosphoribosyl)-5-amino-4-(N-succinocarboxamide)-imidazole; 5-Aminoimidazole; Deoxyinosine; Urate-3-ribonucleoside; 5-Ureido-4-imidazole carboxylate; 5-Amino-4-imidazole carboxylate; Acetyl adenylate; Guanosine 3'-phosphate; 2',3'-Cyclic GMP; Imidazolone; 2'-Deoxyinosine 5'-phosphate; P1,P3-Bis(5'-adenosyl) triphosphate; 5'-Benzoylphosphoadenosine; 5'-Butyrylphosphoinosine; 5-Hydroxyisourate; 5-Hydroxy-2-oxo-4-ureido-2,5-dihydro-1H-imidazole-5-carboxylate; 5-Carboxyamino-1-(5-phospho-D-ribosyl)imidazole; N6-Succino-2-amino-2'-deoxyadenylate; dZMP; dZDP; dZTP; 8-Hydroxyadenine; 2,8-Dihydroxyadenine

## Modules complete in this genome
  De novo purine biosynthesis, PRPP + glutamine => IMP (M00048)
  Adenine ribonucleotide biosynthesis, IMP => ADP,ATP (M00049)
  Guanine ribonucleotide biosynthesis, IMP => GDP,GTP (M00050)
  Deoxyribonucleotide biosynthesis, ADP/GDP/CDP/UDP => dATP/dGTP/dCTP/dUTP (M00053)
  PRPP biosynthesis, ribose-5P => PRPP (M00005)
  Guanine ribonucleotide degradation, GMP => Urate (M00959)
  Adenine ribonucleotide degradation, AMP => Urate (M00958)

## Related pathways
  Pentose phosphate pathway; Arginine biosynthesis; Alanine, aspartate and glutamate metabolism; Glycine, serine and threonine metabolism; Histidine metabolism; Glyoxylate and dicarboxylate metabolism; Thiamine metabolism; Riboflavin metabolism; Folate biosynthesis
